16S rRNA modification in Nitrososphaera viennensis EN76

Genome GCF_000698785.1 (Nitrososphaerota); 6 of 16 orthologous groups present.

- RsmA, 16S rRNA A1518 and A1519 N6-dimethyltransferase RsmA/KsgA/DIM1 (COG0030; EC 2.1.1.182): NVIE_RS13600 (WP_075055737.1, 239 aa)
  adenosine(1518)/adenosine(1519) in 16S rRNA + 4 S-adenosyl-L-methionine = N(6)-dimethyladenosine(1518)/N(6)-dimethyladenosine(1519) in 16S rRNA + 4 S-adenosyl-L-homocysteine + 4 H(+)
- RsmB, 16S rRNA C967 or C1407 C5-methylase, RsmB/RsmF family (COG0144; EC 2.1.1.176): NVIE_RS00720 (WP_075053565.1, 321 aa)
  cytidine(967) in 16S rRNA + S-adenosyl-L-methionine = 5-methylcytidine(967) in 16S rRNA + S-adenosyl-L-homocysteine + H(+)
- Nop10, rRNA maturation protein Nop10 (COG2260): NVIE_RS02145 (WP_075053808.1, 59 aa)
- Tsr3, rRNA processing protein Tsr3, pseudoU aminocarboxypropyltransferase (COG2042; EC 2.5.1.-): NVIE_RS00695 (WP_075053561.1, 168 aa)
- GAR1, rRNA processing protein Gar1 (COG3277): NVIE_RS03375 (WP_309568978.1, 108 aa)
- RlmE, 16S rRNA U1369 methylase RlmE/FtsJ (COG0293): NVIE_RS08325 (WP_075054853.1, 198 aa)
Not found in this genome: RsmC (COG2813), RsmD (COG0742), RsmE (COG1385), RsmG (COG0357), RmsH (COG0275), RsmI (COG0313), RimM (COG0806), RsuA (COG1187), IMP4 (COG2136), YbeY (COG0319)
